# Phenylalanine metabolism - Herbaspirillum seropedicae SmR1
KEGG pathway hse00360
Organism: Herbaspirillum seropedicae SmR1 (Prokaryotes > Bacteria > Betaproteobacteria > Herbaspirillum)
Projected from a reference pathway through KEGG orthologs, so not all of it need apply to this organism.
Class: Metabolism > Amino acid metabolism

Phenylacetate degradation, phenylaxetate => acetyl-CoA/succinyl-CoA (module M00878, partly present):
Step 1: Phenylacetic acid => Phenylacetyl-CoA. ATP + Phenylacetic acid + CoA <=> AMP + Diphosphate + Phenylacetyl-CoA (R02539, EC 6.2.1.30). Catalysed by phenylacetate-CoA ligase: paaK (Hsero_4134).
Step 2: Phenylacetyl-CoA => 2-(1,2-Epoxy-1,2-dihydrophenyl)acetyl-CoA. Phenylacetyl-CoA + Oxygen + NADPH + H+ <=> 2-(1,2-Epoxy-1,2-dihydrophenyl)acetyl-CoA + H2O + NADP+ (R09838, EC 1.14.13.149). Catalysed by ring-1,2-phenylacetyl-CoA epoxidase subunit PaaA: paaA (Hsero_4125); ring-1,2-phenylacetyl-CoA epoxidase subunit PaaB: paaB (Hsero_4126); ring-1,2-phenylacetyl-CoA epoxidase subunit PaaC: paaC (Hsero_4127); ring-1,2-phenylacetyl-CoA epoxidase subunit PaaD: paaD (Hsero_4128); ring-1,2-phenylacetyl-CoA epoxidase subunit PaaE: paaE (Hsero_4129).
Step 3: 2-(1,2-Epoxy-1,2-dihydrophenyl)acetyl-CoA <=> 2-Oxepin-2(3H)-ylideneacetyl-CoA (R09837, EC 5.3.3.18). Catalysed by 2-(1,2-epoxy-1,2-dihydrophenyl)acetyl-CoA isomerase: paaG (Hsero_4131).
Step 4: 2-Oxepin-2(3H)-ylideneacetyl-CoA => 3-Oxo-5,6-dehydrosuberyl-CoA semialdehyde. 2-Oxepin-2(3H)-ylideneacetyl-CoA + H2O <=> 3-Oxo-5,6-dehydrosuberyl-CoA semialdehyde (R09836, EC 3.3.2.12). Catalysed by oxepin-CoA hydrolase / 3-oxo-5,6-dehydrosuberyl-CoA semialdehyde dehydrogenase: paaN (Hsero_4121).
Step 5: 3-Oxo-5,6-dehydrosuberyl-CoA semialdehyde => 3-Oxo-5,6-dehydrosuberyl-CoA. 3-Oxo-5,6-dehydrosuberyl-CoA semialdehyde + NADP+ + H2O <=> 3-Oxo-5,6-dehydrosuberyl-CoA + NADPH + H+ (R09820, EC 1.2.1.91). Catalysed by oxepin-CoA hydrolase / 3-oxo-5,6-dehydrosuberyl-CoA semialdehyde dehydrogenase: paaN.
Step 6: 3-Oxo-5,6-dehydrosuberyl-CoA => 5-Carboxy-2-pentenoyl-CoA. 3-Oxo-5,6-dehydrosuberyl-CoA + CoA <=> 5-Carboxy-2-pentenoyl-CoA + Acetyl-CoA (R09839, EC 2.3.1.223). Catalysed by 2-(1,2-epoxy-1,2-dihydrophenyl)acetyl-CoA isomerase: paaG.
Step 7: 5-Carboxy-2-pentenoyl-CoA => (3S)-3-Hydroxyadipyl-CoA. 5-Carboxy-2-pentenoyl-CoA + H2O <=> (3S)-3-Hydroxyadipyl-CoA (R06942, EC 4.2.1.17). Catalysed by enoyl-CoA hydratase: Hsero_4136, paaF (Hsero_3886).
Step 8: (3S)-3-Hydroxyadipyl-CoA => 3-Oxoadipyl-CoA. (3S)-3-Hydroxyadipyl-CoA + NAD+ <=> 3-Oxoadipyl-CoA + NADH + H+ (R06941, EC 1.1.1.157). Catalysed by 3-hydroxybutyryl-CoA dehydrogenase: paaH (Hsero_4132).
Step 9: 3-Oxoadipyl-CoA => Succinyl-CoA. Reaction R00829. No gene is listed for this step.

Further reactions:
  trans-3-Hydroxycinnamate => trans-2,3-Dihydroxycinnamate. trans-3-Hydroxycinnamate + Oxygen + NADH + H+ <=> trans-2,3-Dihydroxycinnamate + H2O + NAD+ (R06787, EC 1.14.13.127). Catalysed by 3-(3-hydroxy-phenyl)propionate hydroxylase: mhpA (Hsero_3945), Hsero_1553, Hsero_0543.
  2-Hydroxy-2,4-pentadienoate => 4-Hydroxy-2-oxopentanoate. 2-Hydroxy-2,4-pentadienoate + H2O <=> 4-Hydroxy-2-oxopentanoate (R02601, EC 4.2.1.80). Catalysed by 2-keto-4-pentenoate hydratase: mhpD (Hsero_3350), mhpD (Hsero_2670).
  3-(3-Hydroxyphenyl)propanoic acid => 3-(2,3-Dihydroxyphenyl)propanoate. 3-(3-Hydroxyphenyl)propanoic acid + Oxygen + NADH + H+ <=> 3-(2,3-Dihydroxyphenyl)propanoate + H2O + NAD+ (R06786, EC 1.14.13.127). Catalysed by 3-(3-hydroxy-phenyl)propionate hydroxylase: mhpA, Hsero_1553, Hsero_0543.
  Phenylacetyl-CoA => Phenylacetic acid. Phenylacetyl-CoA + H2O <=> Phenylacetic acid + CoA (R09840, EC 3.1.2.-). Catalysed by acyl-CoA thioesterase: paaI (Hsero_4133), Hsero_2621.
  Phenylpyruvate <=> L-Phenylalanine. L-Phenylalanine + 2-Oxoglutarate <=> Phenylpyruvate + L-Glutamate (R00694, EC 2.6.1.57, 2.6.1.9). Catalysed by histidinol-phosphate aminotransferase: hisC (Hsero_4067), hisC (Hsero_4701); aromatic-amino-acid transaminase: tyrB (Hsero_3157), tyrB (Hsero_4404).
  D-Phenylalanine => Phenylpyruvate. D-Phenylalanine + H2O + Quinone <=> Phenylpyruvate + Ammonia + Hydroquinone (R01374, EC 1.4.5.1). Catalysed by D-amino-acid dehydrogenase: dadA (Hsero_0324), dadA (Hsero_4591), dadA (Hsero_1684), dadA (Hsero_1447), dadA (Hsero_2240).
  Phenylpyruvate => 2-Hydroxyphenylacetate. Phenylpyruvate + Oxygen <=> 2-Hydroxyphenylacetate + CO2 (R01372, EC 1.13.11.27). Catalysed by 4-hydroxyphenylpyruvate dioxygenase: Hsero_1676, Hsero_3767.
  Phenylacetaldehyde <=> Phenylacetic acid. Phenylacetaldehyde + NAD+ + H2O <=> Phenylacetic acid + NADH + H+ (R02536, EC 1.2.1.39). Catalysed by phenylacetaldehyde dehydrogenase: Hsero_3954.
  D-Phenylalanine <=> Phenylpyruvate. D-Phenylalanine + 2-Oxoglutarate <=> Phenylpyruvate + D-Glutamate (R01582, EC 2.6.1.21). Catalysed by D-alanine transaminase: Hsero_4778.
  2-Phenylacetamide => Phenylacetic acid. 2-Phenylacetamide + H2O <=> Phenylacetic acid + Ammonia (R02540, EC 3.5.1.4). Catalysed by amidase: Hsero_0933, amiE (Hsero_2630), Hsero_0012, Hsero_1342, Hsero_0569, Hsero_3005, Hsero_4375.
  L-Phenylalanine => 2-Phenylacetamide. L-Phenylalanine + Oxygen <=> 2-Phenylacetamide + CO2 (R00698, EC 1.11.1.21). Catalysed by catalase-peroxidase: katG (Hsero_1242).
  Phenethylamine <=> Phenylacetaldehyde. Phenethylamine + Oxygen + H2O <=> Phenylacetaldehyde + Ammonia + Hydrogen peroxide (R02613, EC 1.4.3.21). Catalysed by primary-amine oxidase: tynA (Hsero_3531).
  L-Phenylalanine => L-Tyrosine. Tetrahydrobiopterin + L-Phenylalanine + Oxygen <=> Dihydrobiopterin + L-Tyrosine + H2O (R01795, EC 1.14.16.1). Catalysed by phenylalanine-4-hydroxylase: phhA (Hsero_4280).
